Organism: Corchorus olitorius

Inferred computationally, by protein orthology, from the curated rice pathway; names of forms and residue numbers follow that pathway's proteins.

Steps (the source gives no order; links and order are inferred where one step's product is used by another):

Reaction 1: aspartate kinase plastidic
Equation: L-Asp + ATP => 4-Phospho-L-aspartate + ADP
Compartment: plastid stroma
Enzyme or catalyst: aspartate kinase, aspartate kinase activity (EC 2.7.2.4)
Where:
  L-Asp = L-aspartate(1-)
  4-Phospho-L-aspartate = 4-phospho-L-aspartic acid
  aspartate kinase = any of Homologues of aspartokinase (LOC_OS03G63330.1), A0A1R3KRI6
  Homologues of aspartokinase (LOC_OS03G63330.1) = any of A0A1R3JWS0, A0A1R3KTS3
Leads to: step 2

Reaction 2: aspartate-semialdehyde dehydrogenase plastidic
Equation: 4-Phospho-L-aspartate + NADPH + H+ => L-Aspartate 4-semialdehyde + NADP+ + Pi
Compartment: plastid stroma
Enzyme or catalyst: A0A1R3HQG2, aspartate-semialdehyde dehydrogenase (NADP+) activity (EC 1.2.1.11)
Where:
  L-Aspartate 4-semialdehyde = L-aspartic 4-semialdehyde
Follows, from another pathway: aspartate kinase
Leads to: step 3

Reaction 3: dihydrodipicolinate synthase plastidic
Equation: L-Aspartate 4-semialdehyde + PYR => 2,3-Dihydrodipicolinate + 2 H2O
Compartment: plastid stroma
Enzyme or catalyst: A0A1R3K0D9, amine-lyase activity (EC 4.3.3)
Where:
  PYR = pyruvate
  2,3-Dihydrodipicolinate = (S)-2,3-dihydrodipicolinic acid
Leads to: step 4

Reaction 4: dihydrodipicolinate reductase plastidic
Equation: 2,3-Dihydrodipicolinate + H+ + NAD(P)H => L-2,3,4,5-Tetrahydrodipicolinate + NAD(P)+
Compartment: plastid stroma
Enzyme or catalyst: dihydrodipicolinate reductase, 4-hydroxy-tetrahydrodipicolinate reductase activity (EC 1.17.1.8)
Where:
  NAD(P)H = any of NADH, NADPH
  L-2,3,4,5-Tetrahydrodipicolinate = (S)-2,3,4,5-tetrahydrodipicolinate(2-)
  NAD(P)+ = any of NAD+, NADP+
  dihydrodipicolinate reductase = any of A0A1R3J6E7, A0A1R3JT41
Follows, from another pathway: dihydrodipicolinate synthase
Leads to: step 5

Reaction 5: diaminopimelate aminotransferase plastidic
Equation: L-2,3,4,5-Tetrahydrodipicolinate + L-Glu + H2O => LL-2,6-Diaminopimelate + 2OG
Compartment: plastid stroma
Enzyme or catalyst: Homologues of Aminotransferase (LOC_Os03g09910), transaminase activity (EC 2.6.1)
Where:
  L-Glu = L-glutamate(1-)
  LL-2,6-Diaminopimelate = LL-2,6-diaminopimelic acid
  2OG = 2-oxoglutarate(2-)
  Homologues of Aminotransferase (LOC_Os03g09910) = any of A0A1R3GQC2, A0A1R3JBC4
Follows, from another pathway: dihydrodipicolinate reductase
Leads to: step 6

Reaction 6: diaminopimelate epimerase plastidic
Equation: LL-2,6-Diaminopimelate => meso-diaminopimelate
Compartment: plastid stroma
Enzyme or catalyst: A0A1R3JQQ2, diaminopimelate epimerase activity (EC 5.1.1.7)
Where:
  meso-diaminopimelate = meso-2,6-diaminopimelic acid
Leads to: step 7

Reaction 7: diaminopimelate decarboxylase plastidic
Equation: H+ + meso-diaminopimelate => CO2 + L-Lys
Compartment: plastid stroma
Enzyme or catalyst: Homologues of pyridoxal-dependent decarboxylase protein (LOC_OS02G24354.1), diaminopimelate decarboxylase activity (EC 4.1.1.20)
Where:
  L-Lys = L-lysinium(1+)
  Homologues of pyridoxal-dependent decarboxylase protein (LOC_OS02G24354.1) = any of A0A1R3HYV3, A0A1R3HZ39, A0A1R3JNE8, A0A1R3JNP1, A0A1R3I8L1, A0A1R3JNM1
Follows, from another pathway: diaminopimelate epimerase

Participating genes (16): A0A1R3GQC2, A0A1R3HQG2, A0A1R3HYV3, A0A1R3HZ39, A0A1R3I8L1, A0A1R3J6E7, A0A1R3JBC4, A0A1R3JNE8, A0A1R3JNM1, A0A1R3JNP1, A0A1R3JQQ2, A0A1R3JT41, A0A1R3JWS0, A0A1R3K0D9, A0A1R3KRI6, A0A1R3KTS3

These steps make up the pathway: Lysine biosynthesis VI
Plant Reactome R-COL-1119419; GO: obsolete L-lysine biosynthetic process via diaminopimelate (GO:0009089)

Parent pathway: Amino acid biosynthesis